A KEGG organism pathway
Organism: Amycolatopsis carbonis (Prokaryotes > Bacteria > Actinomycetota > Amycolatopsis)
Derived from the reference map by orthology, which does not show that the pathway is active here.

## Reactions
UDP-glucose => UDP-glucuronate. UDP-glucose + H2O + 2 NAD+ <=> UDP-glucuronate + 2 NADH + 2 H+ (R00286, EC 1.1.1.22). Catalysed by UDPglucose 6-dehydrogenase: QRX50_07525.
L-Ribulose 5-phosphate <=> D-Xylulose 5-phosphate (R05850, EC 5.1.3.4). Catalysed by L-ribulose-5-phosphate 4-epimerase: QRX50_38355, QRX50_40220.
L-Galactose => L-Galactono-1,4-lactone. L-Galactose + NAD+ <=> L-Galactono-1,4-lactone + NADH + H+ (R07675, EC 1.1.1.122). Catalysed by D-threo-aldose 1-dehydrogenase: QRX50_47480.
D-Glucuronolactone <=> D-Glucarate. D-Glucuronolactone + NAD+ + 2 H2O <=> D-Glucarate + NADH + H+ (R02957, EC 1.2.1.3). Catalysed by aldehyde dehydrogenase (NAD+): QRX50_00450, QRX50_03170, QRX50_09795, QRX50_25980, QRX50_27955, QRX50_29740, QRX50_38450.
D-Glucarate <=> 5-Dehydro-4-deoxy-D-glucarate. D-Glucarate <=> 5-Dehydro-4-deoxy-D-glucarate + H2O (R02752, EC 4.2.1.40). Catalysed by glucarate dehydratase: QRX50_27800, QRX50_40500.
5-Dehydro-4-deoxy-D-glucarate <=> 2,5-Dioxopentanoate. 5-Dehydro-4-deoxy-D-glucarate <=> 2,5-Dioxopentanoate + H2O + CO2 (R02279, EC 4.2.1.41). Catalysed by 5-dehydro-4-deoxyglucarate dehydratase: QRX50_27795.
2,5-Dioxopentanoate <=> 2-Oxoglutarate. 2,5-Dioxopentanoate + NADP+ + H2O <=> 2-Oxoglutarate + NADPH + H+ (R00264, EC 1.2.1.3). Catalysed by aldehyde dehydrogenase (NAD+): QRX50_00450, QRX50_03170, QRX50_09795, QRX50_25980, QRX50_27955, QRX50_29740, QRX50_38450.
5-Dehydro-4-deoxy-D-glucarate <=> 2-Hydroxy-3-oxopropanoate + Pyruvate. 5-Dehydro-4-deoxy-D-glucarate <=> Pyruvate + 2-Hydroxy-3-oxopropanoate (R02754, EC 4.1.2.20). Catalysed by 2-dehydro-3-deoxyglucarate aldolase: QRX50_37490.
2-Hydroxy-3-oxopropanoate + Pyruvate <=> 2-Dehydro-3-deoxy-D-glucarate (R03277, EC 4.1.2.20). Catalysed by 2-dehydro-3-deoxyglucarate aldolase: QRX50_37490.
D-Glucarate <=> 2-Dehydro-3-deoxy-D-glucarate. D-Glucarate <=> 2-Dehydro-3-deoxy-D-glucarate + H2O (R08056, EC 4.2.1.40). Catalysed by glucarate dehydratase: QRX50_27800, QRX50_40500.
D-Galacturonate => D-Galactaro-1,5-lactone. D-Galacturonate + NAD+ <=> D-Galactaro-1,5-lactone + NADH + H+ (R10841, EC 1.1.1.203). Catalysed by uronate dehydrogenase: QRX50_27785.
L-Arabinono-1,4-lactone <=> L-Arabinonate. L-Arabinono-1,4-lactone + H2O <=> L-Arabinonate (R02526, EC 3.1.1.15). Catalysed by D-xylono/L-arabinono-1,4-lactonase: QRX50_29635.

This pathway is Ascorbate and aldarate metabolism - Amycolatopsis carbonis.
KEGG pathway acab00053
Class: Metabolism > Carbohydrate metabolism
